LPS core biosynthesis in Gluconacetobacter tumulisoli

Class: Bacterial outer membrane biogenesis. Proteins placed by automatic annotation (unreviewed entries).

Member: D-glycero-beta-D-manno-heptose 1-phosphate adenylyltransferase (EC 2.7.7.70); D-glycero-beta-D-manno-heptose-7-phosphate kinase (EC 2.7.1.167). Genes: rfaE2 (HLH28_06015, A0A7W4K673)
  D-glycero-beta-D-manno-heptose 1-phosphate + ATP + H(+) = ADP-D-glycero-beta-D-manno-heptose + diphosphate [RHEA:27465]
  D-glycero-beta-D-manno-heptose 7-phosphate + ATP = D-glycero-beta-D-manno-heptose 1,7-bisphosphate + ADP + H(+) [RHEA:27473]
Member: lipid IVA 3-deoxy-D-manno-octulosonic acid transferase (EC 2.4.99.12). Genes: HLH28_01940 (A0A7W4K4N9)
  lipid IVA (E. coli) + CMP-3-deoxy-beta-D-manno-octulosonate = alpha-Kdo-(2->6)-lipid IVA (E. coli) + CMP + H(+) [RHEA:28066]
